Pathway: Purine metabolism - Advenella mimigardefordensis
KEGG pathway amim00230
Organism: Advenella mimigardefordensis (Prokaryotes > Bacteria > Betaproteobacteria > Advenella)
Projected from a reference pathway through KEGG orthologs, so not all of it need apply to this organism.
Class: Metabolism > Nucleotide metabolism

De novo purine biosynthesis, PRPP + glutamine => IMP (module M00048, complete in this genome)
1) 5-Phospho-alpha-D-ribose 1-diphosphate + L-Glutamine => 5-Phosphoribosylamine. 5-Phosphoribosylamine + Diphosphate + L-Glutamate <=> L-Glutamine + 5-Phospho-alpha-D-ribose 1-diphosphate + H2O (R01072, EC 2.4.2.14). Catalysed by amidophosphoribosyltransferase: purF (MIM_c19260).
2) 5-Phosphoribosylamine => 5'-Phosphoribosylglycinamide. ATP + 5-Phosphoribosylamine + Glycine <=> ADP + Orthophosphate + 5'-Phosphoribosylglycinamide (R04144, EC 6.3.4.13). Catalysed by phosphoribosylamine---glycine ligase: purD (MIM_c23320).
3) 5'-Phosphoribosylglycinamide => 5'-Phosphoribosyl-N-formylglycinamide. 10-Formyltetrahydrofolate + 5'-Phosphoribosylglycinamide <=> Tetrahydrofolate + 5'-Phosphoribosyl-N-formylglycinamide (R04325, EC 2.1.2.2). Catalysed by phosphoribosylglycinamide formyltransferase 1: purN (MIM_c16010). Alternatively: Formate + ATP + 5'-Phosphoribosylglycinamide <=> ADP + Orthophosphate + 5'-Phosphoribosyl-N-formylglycinamide (R06974, EC 6.3.1.21). Catalysed by phosphoribosylglycinamide formyltransferase 2: purT (MIM_c05600).
4) 5'-Phosphoribosyl-N-formylglycinamide => 2-(Formamido)-N1-(5'-phosphoribosyl)acetamidine. ATP + 5'-Phosphoribosyl-N-formylglycinamide + L-Glutamine + H2O <=> ADP + Orthophosphate + 2-(Formamido)-N1-(5'-phosphoribosyl)acetamidine + L-Glutamate (R04463, EC 6.3.5.3). Catalysed by phosphoribosylformylglycinamidine synthase: purL (MIM_c21650).
5) 2-(Formamido)-N1-(5'-phosphoribosyl)acetamidine => Aminoimidazole ribotide. ATP + 2-(Formamido)-N1-(5'-phosphoribosyl)acetamidine <=> ADP + Orthophosphate + Aminoimidazole ribotide (R04208, EC 6.3.3.1). Catalysed by phosphoribosylformylglycinamidine cyclo-ligase: purM (MIM_c26320).
6) Aminoimidazole ribotide => 5-Carboxyamino-1-(5-phospho-D-ribosyl)imidazole. ATP + Aminoimidazole ribotide + HCO3- <=> ADP + Orthophosphate + 5-Carboxyamino-1-(5-phospho-D-ribosyl)imidazole (R07404, EC 6.3.4.18). Catalysed by 5-(carboxyamino)imidazole ribonucleotide synthase: purK (MIM_c27690).
7) 5-Carboxyamino-1-(5-phospho-D-ribosyl)imidazole <=> 1-(5-Phospho-D-ribosyl)-5-amino-4-imidazolecarboxylate (R07405, EC 5.4.99.18). Catalysed by 5-(carboxyamino)imidazole ribonucleotide mutase: purE (MIM_c27700).
8) 1-(5-Phospho-D-ribosyl)-5-amino-4-imidazolecarboxylate <=> 1-(5'-Phosphoribosyl)-5-amino-4-(N-succinocarboxamide)-imidazole. ATP + 1-(5-Phospho-D-ribosyl)-5-amino-4-imidazolecarboxylate + L-Aspartate <=> ADP + Orthophosphate + 1-(5'-Phosphoribosyl)-5-amino-4-(N-succinocarboxamide)-imidazole (R04591, EC 6.3.2.6). Catalysed by phosphoribosylaminoimidazole-succinocarboxamide synthase: purC (MIM_c27710).
9) 1-(5'-Phosphoribosyl)-5-amino-4-(N-succinocarboxamide)-imidazole <=> 1-(5'-Phosphoribosyl)-5-amino-4-imidazolecarboxamide. 1-(5'-Phosphoribosyl)-5-amino-4-(N-succinocarboxamide)-imidazole <=> Fumarate + 1-(5'-Phosphoribosyl)-5-amino-4-imidazolecarboxamide (R04559, EC 4.3.2.2). Catalysed by adenylosuccinate lyase: purB (MIM_c23160).
10) 1-(5'-Phosphoribosyl)-5-amino-4-imidazolecarboxamide => 1-(5'-Phosphoribosyl)-5-formamido-4-imidazolecarboxamide. 10-Formyltetrahydrofolate + 1-(5'-Phosphoribosyl)-5-amino-4-imidazolecarboxamide <=> Tetrahydrofolate + 1-(5'-Phosphoribosyl)-5-formamido-4-imidazolecarboxamide (R04560, EC 2.1.2.3). Catalysed by phosphoribosylaminoimidazolecarboxamide formyltransferase / IMP cyclohydrolase: purH (MIM_c10210).
11) 1-(5'-Phosphoribosyl)-5-formamido-4-imidazolecarboxamide <=> IMP. IMP + H2O <=> 1-(5'-Phosphoribosyl)-5-formamido-4-imidazolecarboxamide (R01127, EC 3.5.4.10). Catalysed by phosphoribosylaminoimidazolecarboxamide formyltransferase / IMP cyclohydrolase: purH.

Guanine ribonucleotide biosynthesis, IMP => GDP,GTP (module M00050, complete in this genome)
1) IMP => Xanthosine 5'-phosphate. IMP + NAD+ + H2O <=> Xanthosine 5'-phosphate + NADH + H+ (R01130, EC 1.1.1.205). Catalysed by IMP dehydrogenase: guaB (MIM_c21640).
2) Xanthosine 5'-phosphate => GMP. ATP + Xanthosine 5'-phosphate + Ammonia <=> AMP + Diphosphate + GMP (R01230, EC 6.3.5.2). Catalysed by GMP synthase (glutamine-hydrolysing): MIM_c21010, guaA (MIM_c21620). Alternatively: ATP + Xanthosine 5'-phosphate + L-Glutamine + H2O <=> AMP + Diphosphate + GMP + L-Glutamate (R01231, EC 6.3.5.2). Catalysed by GMP synthase (glutamine-hydrolysing): MIM_c21010, guaA.
3) GMP <=> GDP. ATP + GMP <=> ADP + GDP (R00332, EC 2.7.4.8). Catalysed by guanylate kinase: gmk (MIM_c18870).
4) GDP <=> GTP. ATP + GDP <=> ADP + GTP (R00330, EC 2.7.4.6). Catalysed by nucleoside-diphosphate kinase: ndk (MIM_c17850).

Adenine ribonucleotide biosynthesis, IMP => ADP,ATP (module M00049, complete in this genome)
1) IMP => N6-(1,2-Dicarboxyethyl)-AMP. GTP + IMP + L-Aspartate <=> GDP + Orthophosphate + N6-(1,2-Dicarboxyethyl)-AMP (R01135, EC 6.3.4.4). Catalysed by adenylosuccinate synthase: purA (MIM_c17990).
2) N6-(1,2-Dicarboxyethyl)-AMP => AMP. N6-(1,2-Dicarboxyethyl)-AMP <=> Fumarate + AMP (R01083, EC 4.3.2.2). Catalysed by adenylosuccinate lyase: purB.
3) AMP <=> ADP. ATP + AMP <=> 2 ADP (R00127, EC 2.7.4.3). Catalysed by adenylate kinase: adk (MIM_c15800).
4) ADP <=> ATP. ATP + NDP <=> ADP + Nucleoside triphosphate (R00331, EC 2.7.4.6). Catalysed by nucleoside-diphosphate kinase: ndk.

Deoxyribonucleotide biosynthesis, ADP/GDP/CDP/UDP => dATP/dGTP/dCTP/dUTP (module M00053, complete in this genome)
1) ADP => dADP. dADP + Thioredoxin disulfide + H2O <=> Thioredoxin + ADP (R02017, EC 1.17.4.1). Catalysed by ribonucleoside-diphosphate reductase alpha chain: nrdA (MIM_c16580); ribonucleoside-diphosphate reductase beta chain: nrdB (MIM_c16590).
2) dADP <=> dATP. ATP + dADP <=> ADP + dATP (R01137, EC 2.7.4.6). Catalysed by nucleoside-diphosphate kinase: ndk.
3) New starting compound: GDP => dGDP. dGDP + Thioredoxin disulfide + H2O <=> GDP + Thioredoxin (R02019, EC 1.17.4.1). Catalysed by ribonucleoside-diphosphate reductase alpha chain: nrdA; ribonucleoside-diphosphate reductase beta chain: nrdB.
4) dGDP <=> dGTP. ATP + dGDP <=> ADP + dGTP (R01857, EC 2.7.4.6). Catalysed by nucleoside-diphosphate kinase: ndk.
5) New starting compound: CDP => dCDP. dCDP + Thioredoxin disulfide + H2O <=> Thioredoxin + CDP (R02024, EC 1.17.4.1). Catalysed by ribonucleoside-diphosphate reductase alpha chain: nrdA; ribonucleoside-diphosphate reductase beta chain: nrdB.
6) dCDP => dCTP. ATP + dCDP <=> ADP + dCTP (R02326, EC 2.7.4.6). Catalysed by nucleoside-diphosphate kinase: ndk.
7) New starting compound: UDP => dUDP. dUDP + Thioredoxin disulfide + H2O <=> Thioredoxin + UDP (R02018, EC 1.17.4.1). Catalysed by ribonucleoside-diphosphate reductase alpha chain: nrdA; ribonucleoside-diphosphate reductase beta chain: nrdB.
8) dUDP => dUTP. ATP + dUDP <=> ADP + dUTP (R02331, EC 2.7.4.6). Catalysed by nucleoside-diphosphate kinase: ndk.

Adenine ribonucleotide degradation, AMP => Urate (module M00958, partly present)
1) AMP => IMP. Reaction R00181. No gene is listed for this step.
2) IMP => Inosine. IMP + H2O <=> Inosine + Orthophosphate (R01126, EC 3.1.3.5). Catalysed by 5'-nucleotidase: MIM_c35870; 5'/3'-nucleotidase: surE (MIM_c21430).
3) From the substrate of step 1: AMP => Adenosine. AMP + H2O <=> Adenosine + Orthophosphate (R00183, EC 3.1.3.5). Catalysed by 5'-nucleotidase: MIM_c35870; 5'/3'-nucleotidase: surE.
4) Adenosine => Inosine. Adenosine + H2O <=> Inosine + Ammonia (R01560, EC 3.5.4.4). Catalysed by purine-nucleoside/S-methyl-5'-thioadenosine phosphorylase / adenosine deaminase: MIM_c13520.
5) Inosine <=> Hypoxanthine. Inosine + Orthophosphate <=> Hypoxanthine + alpha-D-Ribose 1-phosphate (R01863, EC 2.4.2.1). Catalysed by purine-nucleoside/S-methyl-5'-thioadenosine phosphorylase / adenosine deaminase: MIM_c13520.
6) Hypoxanthine => Xanthine. Reaction R01768 or R01769. No gene is listed for this step.
7) Xanthine => Urate. Reaction R02103 or R02107. No gene is listed for this step.

Guanine ribonucleotide degradation, GMP => Urate (module M00959, partly present)
1) GMP => Guanosine. GMP + H2O <=> Guanosine + Orthophosphate (R01227, EC 3.1.3.5). Catalysed by 5'-nucleotidase: MIM_c35870; 5'/3'-nucleotidase: surE.
2) Guanosine <=> Guanine. Guanosine + Orthophosphate <=> Guanine + alpha-D-Ribose 1-phosphate (R02147, EC 2.4.2.1). Catalysed by purine-nucleoside/S-methyl-5'-thioadenosine phosphorylase / adenosine deaminase: MIM_c13520.
3) Guanine => Xanthine. Guanine + H2O <=> Xanthine + Ammonia (R01676, EC 3.5.4.3). Catalysed by guanine deaminase: guaD (MIM_c01450).
4) Xanthine => Urate. Reaction R02103 or R02107. No gene is listed for this step.

Further reactions
- Urate => 5-Hydroxyisourate. Urate + NADH + H+ + Oxygen <=> 5-Hydroxyisourate + NAD+ + H2O (R09514, EC 1.14.13.113). Catalysed by FAD-dependent urate hydroxylase: MIM_c03090.
- (S)-Allantoin <=> Allantoate. (S)-Allantoin + H2O <=> Allantoate (R02425, EC 3.5.2.5). Catalysed by allantoinase: MIM_c18620; allantoinase: MIM_c30990.
- D-Ribose 5-phosphate => 5-Phospho-alpha-D-ribose 1-diphosphate. ATP + D-Ribose 5-phosphate <=> AMP + 5-Phospho-alpha-D-ribose 1-diphosphate (R01049, EC 2.7.6.1). Catalysed by ribose-phosphate pyrophosphokinase: prs (MIM_c32430).
- 1-(5'-Phosphoribosyl)-5-amino-4-imidazolecarboxamide <=> 5-Amino-4-imidazolecarboxyamide. 1-(5'-Phosphoribosyl)-5-amino-4-imidazolecarboxamide + Diphosphate <=> 5-Amino-4-imidazolecarboxyamide + 5-Phospho-alpha-D-ribose 1-diphosphate (R04378, EC 2.4.2.7). Catalysed by adenine phosphoribosyltransferase: apt (MIM_c05610).
- AMP => Adenine. AMP + H2O <=> Adenine + D-Ribose 5-phosphate (R00182, EC 3.2.2.4). Catalysed by AMP nucleosidase: amn (MIM_c12390).
- Adenine => Hypoxanthine. Adenine + H2O <=> Hypoxanthine + Ammonia (R01244, EC 3.5.4.2). Catalysed by adenine deaminase: add (MIM_c30130).
- dAMP <=> dADP. ATP + dAMP <=> ADP + dADP (R01547, EC 2.7.4.3). Catalysed by adenylate kinase: adk.
- dAMP <=> Deoxyadenosine. dAMP + H2O <=> Deoxyadenosine + Orthophosphate (R02088, EC 3.1.3.5). Catalysed by 5'-nucleotidase: MIM_c35870; 5'/3'-nucleotidase: surE.
- AMP <=> Adenine. AMP + Diphosphate <=> Adenine + 5-Phospho-alpha-D-ribose 1-diphosphate (R00190, EC 2.4.2.7). Catalysed by adenine phosphoribosyltransferase: apt.
- Adenosine <=> AMP. ATP + Adenosine <=> ADP + AMP (R00185, EC 2.7.1.20). Catalysed by adenosine kinase: adoK (MIM_c29390).
- Adenosine <=> Adenine. Adenosine + Orthophosphate <=> Adenine + alpha-D-Ribose 1-phosphate (R01561, EC 2.4.2.1). Catalysed by purine-nucleoside/S-methyl-5'-thioadenosine phosphorylase / adenosine deaminase: MIM_c13520.
- Xanthosine 5'-phosphate => Xanthosine. Xanthosine 5'-phosphate + H2O <=> Xanthosine + Orthophosphate (R02719, EC 3.1.3.5). Catalysed by 5'-nucleotidase: MIM_c35870; 5'/3'-nucleotidase: surE.
- (S)-Ureidoglycine => (S)-Ureidoglycolate. (S)-Ureidoglycine + H2O <=> (S)-Ureidoglycolate + Ammonia (R05554, EC 3.5.3.26). Catalysed by (S)-ureidoglycine aminohydrolase: MIM_c01260.
- (S)-Ureidoglycolate <=> Urea + Glyoxylate. (S)-Ureidoglycolate <=> Glyoxylate + Urea (R00776, EC 4.3.2.3). Catalysed by ureidoglycolate lyase: allA (MIM_c01270), MIM_c20030.
- Urea => HCO3- + Ammonia. Urea + 2 H2O <=> HCO3- + 2 Ammonia (R13420, EC 3.5.1.5). Catalysed by urease subunit alpha: ureC1 (MIM_c22140), ureC2 (MIM_c27040); urease subunit beta: ureB1 (MIM_c22130), ureB2 (MIM_c27050); urease subunit gamma: ureA1 (MIM_c22110), ureA2 (MIM_c27060).
- P1,P4-Bis(5'-adenosyl)tetraphosphate => ADP. P1,P4-Bis(5'-adenosyl)tetraphosphate + H2O <=> 2 ADP (R00125, EC 3.6.1.41). Catalysed by bis(5'-nucleosyl)-tetraphosphatase (symmetrical): apaH (MIM_c29520).
- 3',5'-Cyclic AMP => AMP. 3',5'-Cyclic AMP + H2O <=> AMP (R00191, EC 3.1.4.53). Catalysed by 3',5'-cyclic-AMP phosphodiesterase: MIM_c11250, MIM_c35930.
- dGTP => dGMP. dGTP + H2O <=> dGMP + Diphosphate (R01855, EC 3.6.1.-). Catalysed by XTP/dITP diphosphohydrolase: MIM_c18920.
- dGMP <=> Deoxyguanosine. dGMP + H2O <=> Deoxyguanosine + Orthophosphate (R01968, EC 3.1.3.5). Catalysed by 5'-nucleotidase: MIM_c35870; 5'/3'-nucleotidase: surE.
- dGMP <=> dGDP. ATP + dGMP <=> ADP + dGDP (R02090, EC 2.7.4.8). Catalysed by guanylate kinase: gmk.
- N6-Succino-2-amino-2'-deoxyadenylate => dZMP. N6-Succino-2-amino-2'-deoxyadenylate <=> dZMP + Fumarate (R12851, EC 4.3.2.2). Catalysed by adenylosuccinate lyase: purB.
- dZMP => dZDP. dZMP + ATP <=> dZDP + ADP (R12852, EC 2.7.4.8). Catalysed by guanylate kinase: gmk.
- dZDP => dZTP. dZDP + ATP <=> dZTP + ADP (R12853, EC 2.7.4.6). Catalysed by nucleoside-diphosphate kinase: ndk.
- dGTP => Deoxyguanosine. dGTP + H2O <=> Deoxyguanosine + Triphosphate (R01856, EC 3.1.5.1). Catalysed by dGTPase: MIM_c38650.
- GTP => Guanosine 3'-diphosphate 5'-triphosphate. ATP + GTP <=> AMP + Guanosine 3'-diphosphate 5'-triphosphate (R00429, EC 2.7.6.5). Catalysed by GTP pyrophosphokinase: relA (MIM_c24110); GTP diphosphokinase / guanosine-3',5'-bis(diphosphate) 3'-diphosphatase: spoT (MIM_c18850).
- Guanosine 3'-diphosphate 5'-triphosphate <=> Guanosine 3',5'-bis(diphosphate). Guanosine 3'-diphosphate 5'-triphosphate + H2O <=> Guanosine 3',5'-bis(diphosphate) + Orthophosphate (R03409, EC 3.6.1.11, 3.6.1.40). Catalysed by exopolyphosphatase / guanosine-5'-triphosphate,3'-diphosphate pyrophosphatase: ppx (MIM_c25960).
- Guanosine 3',5'-bis(diphosphate) <=> GDP. Guanosine 3',5'-bis(diphosphate) + H2O <=> GDP + Diphosphate (R00336, EC 3.1.7.2). Catalysed by GTP diphosphokinase / guanosine-3',5'-bis(diphosphate) 3'-diphosphatase: spoT.
- IDP <=> ITP. ATP + IDP <=> ADP + ITP (R00722, EC 2.7.4.6). Catalysed by nucleoside-diphosphate kinase: ndk.
- ITP => IMP. ITP + H2O <=> IMP + Diphosphate (R00720, EC 3.6.1.66). Catalysed by XTP/dITP diphosphohydrolase: MIM_c18920.
- ADP-ribose => D-Ribose 5-phosphate. ADP-ribose + H2O <=> AMP + D-Ribose 5-phosphate (R01054, EC 3.6.1.13, 3.6.1.-). Catalysed by ADP-ribose diphosphatase: MIM_c28340.
- alpha-D-Ribose 1-phosphate <=> D-Ribose 5-phosphate (R01057, EC 5.4.2.2). Catalysed by phosphomannomutase / phosphoglucomutase: pgm (MIM_c32500).
- XTP => Xanthosine 5'-phosphate. XTP + H2O <=> Xanthosine 5'-phosphate + Diphosphate (R02720, EC 3.6.1.66). Catalysed by XTP/dITP diphosphohydrolase: MIM_c18920.
- dIDP <=> dITP. ATP + dIDP <=> ADP + dITP (R03530, EC 2.7.4.6). Catalysed by nucleoside-diphosphate kinase: ndk.
- dITP => 2'-Deoxyinosine 5'-phosphate. dITP + H2O <=> 2'-Deoxyinosine 5'-phosphate + Diphosphate (R03531, EC 3.6.1.66). Catalysed by XTP/dITP diphosphohydrolase: MIM_c18920.
- 3'-AMP => Adenosine. 3'-AMP + H2O <=> Adenosine + Orthophosphate (R01562, EC 3.1.3.6). Catalysed by 5'/3'-nucleotidase: surE.
- Guanosine 3'-phosphate => Guanosine. Guanosine 3'-phosphate + H2O <=> Guanosine + Orthophosphate (R02148, EC 3.1.3.6). Catalysed by 5'/3'-nucleotidase: surE.
- Sulfate => Adenylyl sulfate. ATP + Sulfate <=> Diphosphate + Adenylyl sulfate (R00529, EC 2.7.7.4). Catalysed by sulfate adenylyltransferase subunit 1: cysN (MIM_c15490); sulfate adenylyltransferase subunit 2: cysD (MIM_c15480).

Modules complete in this genome
- De novo purine biosynthesis, PRPP + glutamine => IMP (M00048)
- Adenine ribonucleotide biosynthesis, IMP => ADP,ATP (M00049)
- Guanine ribonucleotide biosynthesis, IMP => GDP,GTP (M00050)
- Deoxyribonucleotide biosynthesis, ADP/GDP/CDP/UDP => dATP/dGTP/dCTP/dUTP (M00053)
- PRPP biosynthesis, ribose-5P => PRPP (M00005)
